Adenosylcobalamin biosynthesis in Thermosediminibacter oceani DSM 16646

Class: Cofactor biosynthesis. Proteins placed by automatic annotation (unreviewed entries).

Sub-pathway: cob(II)yrinate a,c-diamide from sirohydrochlorin (anaerobic route)
Step 6 of 10: cobalt-precorrin-5B (C(1))-methyltransferase (EC 2.1.1.195). Genes: cbiD (Toce_0311, D9S0S8)
  Co-precorrin-5B + S-adenosyl-L-methionine = Co-precorrin-6A + S-adenosyl-L-homocysteine [RHEA:26285]
Step 10 of 10: cobyrinate a,c-diamide synthase (glutamine-hydrolyzing) (EC 6.3.5.11). Genes: cbiA (Toce_0308, D9S0S5)
  cob(II)yrinate + 2 L-glutamine + 2 ATP + 2 H2O = cob(II)yrinate a,c diamide + 2 L-glutamate + 2 ADP + 2 phosphate + 2 H(+) [RHEA:26289]

Sub-pathway: adenosylcobalamin from cob(II)yrinate a,c-diamide
Step 5 of 7: adenosylcobinamide-phosphate guanylyltransferase (EC 2.7.7.62); adenosylcobinamide kinase (EC 2.7.1.156). Genes: Toce_1424 (D9RXV3)
  adenosylcob(III)inamide phosphate + GTP + H(+) = adenosylcob(III)inamide-GDP + diphosphate [RHEA:22712]
  adenosylcob(III)inamide + ATP = adenosylcob(III)inamide phosphate + ADP + H(+) [RHEA:15769]
  adenosylcob(III)inamide + GTP = adenosylcob(III)inamide phosphate + GDP + H(+) [RHEA:15765]
Step 7 of 7: adenosylcobinamide-GDP ribazoletransferase (EC 2.7.8.26). Genes: cobS (Toce_1420, D9RXU9)
  alpha-ribazole 5'-phosphate + adenosylcob(III)inamide-GDP = adenosylcob(III)alamin 5'-phosphate + GMP + H(+) [RHEA:23560]
  alpha-ribazole + adenosylcob(III)inamide-GDP = adenosylcob(III)alamin + GMP + H(+) [RHEA:16049]

Not placed at a step:
Member: threonine-phosphate decarboxylase (EC 4.1.1.81). Genes: Toce_1422 (D9RXV1)
  O-phospho-L-threonine + H(+) = (R)-1-aminopropan-2-yl phosphate + CO2 [RHEA:11492]
Other members. Genes: cobD (Toce_1421, D9RXV0), Toce_0310 (D9S0S7), Toce_0312 (D9S0S9), Toce_0313 (D9S0T0), Toce_0314 (D9S0T1), Toce_0315 (D9S0T2), Toce_0317 (D9S0T4), Toce_0318 (D9S0T5), cobQ (Toce_0449, D9S1E9)
